EMBL GEMs Niameybacter massiliensis Mt14: Alanine and Aspartate Metabolism
Organism: Niameybacter massiliensis Mt14
6 reactions and 10 genes.
The model file names no subsystems; reactions are grouped by the subsystem or pathway that their identifiers have in BiGG, VMH, KEGG or MetaCyc, so a group may be only a fragment of its pathway.

1. Alanine racemase, EC 5.1.1.1
   L-Alanine <=> D-Alanine  (cytosol)
   Genes: WP_053985781.1

2. L-alanine transaminase, EC 2.6.1.2
   2-Oxoglutarate + L-Alanine <=> L-Glutamate + Pyruvate  (cytosol)
   Genes: WP_053983025.1 or WP_053985482.1

3. Aspartate transaminase, EC 2.6.1.1
   2-Oxoglutarate + L-Aspartate <=> L-Glutamate + Oxaloacetate  (cytosol)
   Genes: WP_053983025.1 or WP_053983947.1 or WP_053984635.1 or WP_053986180.1

4. L-asparaginase, EC 3.5.1.38
   L-Asparagine + H2O => L-Aspartate + Ammonium  (cytosol)
   Genes: WP_053982879.1

5. Asparagine synthase (glutamine-hydrolysing), EC 6.3.5.4
   L-Aspartate + ATP + L-Glutamine + H2O => AMP + L-Asparagine + L-Glutamate + H+ + Diphosphate  (cytosol)
   Genes: WP_053982457.1 or WP_053986200.1

6. Asparagine synthetase, EC 6.3.1.1
   L-Aspartate + ATP + Ammonium => AMP + L-Asparagine + H+ + Diphosphate  (cytosol)
   Genes: WP_053985471.1